L-isoleucine biosynthesis in Simiduia agarivorans SA1 = DSM 21679

Class: Amino-acid biosynthesis. Proteins placed by automatic annotation (unreviewed entries).

Sub-pathway: 2-oxobutanoate from L-threonine
Step 1 of 1: threonine ammonia-lyase (EC 4.3.1.19). Genes: ilvA (M5M_14135, K4KPB9)
  L-threonine = 2-oxobutanoate + NH4(+) [RHEA:22108]

Sub-pathway: L-isoleucine from 2-oxobutanoate
Step 1 of 4: acetolactate synthase (EC 2.2.1.6). Genes: ilvH (M5M_17680, K4KNE2), M5M_18415 (K4KP64), M5M_17685 (K4KR01)
  2 pyruvate + H(+) = (2S)-2-acetolactate + CO2 [RHEA:25249]
Step 2 of 4: ketol-acid reductoisomerase (NADP(+)) (EC 1.1.1.86); ketol-acid reductoisomerase [NAD(P)(+)] (EC 1.1.1.383). Genes: ilvC (M5M_17675, K4KRB7)
  (2R)-2,3-dihydroxy-3-methylbutanoate + NADP(+) = (2S)-2-acetolactate + NADPH + H(+) [RHEA:22068]
  (2R,3R)-2,3-dihydroxy-3-methylpentanoate + NADP(+) = (S)-2-ethyl-2-hydroxy-3-oxobutanoate + NADPH + H(+) [RHEA:13493]
Step 3 of 4: dihydroxy-acid dehydratase (EC 4.2.1.9). Genes: ilvD (M5M_13600, K4KNP4)
  (2R)-2,3-dihydroxy-3-methylbutanoate = 3-methyl-2-oxobutanoate + H2O [RHEA:24809]
  (2R,3R)-2,3-dihydroxy-3-methylpentanoate = (S)-3-methyl-2-oxopentanoate + H2O [RHEA:27694]
Step 4 of 4: branched-chain-amino-acid transaminase (EC 2.6.1.42). Genes: ilvE (M5M_13640, K4KP27)
  L-leucine + 2-oxoglutarate = 4-methyl-2-oxopentanoate + L-glutamate [RHEA:18321]
  L-valine + 2-oxoglutarate = 3-methyl-2-oxobutanoate + L-glutamate [RHEA:24813]
  L-isoleucine + 2-oxoglutarate = (S)-3-methyl-2-oxopentanoate + L-glutamate [RHEA:24801]
